Pantothenate and CoA biosynthesis - Skermanella rosea
KEGG pathway sroe00770
Organism: Skermanella rosea (Prokaryotes > Bacteria > Alphaproteobacteria > Skermanella)
Projected from a reference pathway through KEGG orthologs, so not all of it need apply to this organism.
Class: Metabolism > Metabolism of cofactors and vitamins

Coenzyme A biosynthesis, pantothenate => CoA (module M00120, complete in this genome):
1. Pantothenate => D-4'-Phosphopantothenate. Reaction R03018. No gene is listed for this step.
2. D-4'-Phosphopantothenate => (R)-4'-Phosphopantothenoyl-L-cysteine. CTP + D-4'-Phosphopantothenate + L-Cysteine <=> CMP + Diphosphate + (R)-4'-Phosphopantothenoyl-L-cysteine (R04231, EC 6.3.2.5). Catalysed by phosphopantothenoylcysteine decarboxylase / phosphopantothenate---cysteine ligase: coaBC (JL101_028615).
3. (R)-4'-Phosphopantothenoyl-L-cysteine => Pantetheine 4'-phosphate. (R)-4'-Phosphopantothenoyl-L-cysteine <=> Pantetheine 4'-phosphate + CO2 (R03269, EC 4.1.1.36). Catalysed by phosphopantothenoylcysteine decarboxylase / phosphopantothenate---cysteine ligase: coaBC.
4. Pantetheine 4'-phosphate <=> Dephospho-CoA. ATP + Pantetheine 4'-phosphate <=> Diphosphate + Dephospho-CoA (R03035, EC 2.7.7.3). Catalysed by pantetheine-phosphate adenylyltransferase: coaD (JL101_012165), coaD (JL101_025330).
5. Dephospho-CoA => CoA. ATP + Dephospho-CoA <=> ADP + CoA (R00130, EC 2.7.1.24). Catalysed by dephospho-CoA kinase: coaE (JL101_027265).

Pyrimidine degradation, uracil => beta-alanine, thymine => 3-aminoisobutanoate (module M00046, complete in this genome):
1. Uracil <=> 5,6-Dihydrouracil. 5,6-Dihydrouracil + NAD+ <=> Uracil + NADH + H+ (R00977, EC 1.3.1.1). Catalysed by dihydropyrimidine dehydrogenase (NAD+) subunit PreT: JL101_008310; dihydropyrimidine dehydrogenase (NAD+) subunit PreA: preA (JL101_008315).
2. 5,6-Dihydrouracil => 3-Ureidopropionate. 5,6-Dihydrouracil + H2O <=> 3-Ureidopropionate (R02269, EC 3.5.2.2). Catalysed by dihydropyrimidinase: hydA (JL101_003425), hydA (JL101_010445), hydA (JL101_032605).
3. 3-Ureidopropionate => beta-Alanine. 3-Ureidopropionate + H2O <=> beta-Alanine + CO2 + Ammonia (R00905, EC 3.5.1.6). Catalysed by beta-ureidopropionase / N-carbamoyl-L-amino-acid hydrolase: JL101_003375, JL101_013510.
4. New starting compound: Thymine => (R)-5,6-Dihydrothymine. (R)-5,6-Dihydrothymine + NAD+ <=> Thymine + NADH + H+ (R11026, EC 1.3.1.1). Catalysed by dihydropyrimidine dehydrogenase (NAD+) subunit PreT: JL101_008310; dihydropyrimidine dehydrogenase (NAD+) subunit PreA: preA.
5. (R)-5,6-Dihydrothymine => (R)-3-Ureidoisobutyrate. (R)-5,6-Dihydrothymine + H2O <=> (R)-3-Ureidoisobutyrate (R03055, EC 3.5.2.2). Catalysed by dihydropyrimidinase: hydA.
6. (R)-3-Ureidoisobutyrate => (R)-3-Amino-2-methylpropanoate. (R)-3-Ureidoisobutyrate + H2O <=> (R)-3-Amino-2-methylpropanoate + CO2 + Ammonia (R04666, EC 3.5.1.6). Catalysed by beta-ureidopropionase / N-carbamoyl-L-amino-acid hydrolase: JL101_003375, JL101_013510.

Pantothenate biosynthesis, valine/L-aspartate => pantothenate (module M00119, partly present):
1. L-Valine <=> 3-Methyl-2-oxobutanoic acid. L-Valine + 2-Oxoglutarate <=> 3-Methyl-2-oxobutanoic acid + L-Glutamate (R01214, EC 2.6.1.42). Catalysed by branched-chain amino acid aminotransferase: JL101_016325, JL101_034965.
2. 3-Methyl-2-oxobutanoic acid => 2-Dehydropantoate. 5,10-Methylenetetrahydrofolate + 3-Methyl-2-oxobutanoic acid + H2O <=> Tetrahydrofolate + 2-Dehydropantoate (R01226, EC 2.1.2.11). Catalysed by 3-methyl-2-oxobutanoate hydroxymethyltransferase: panB (JL101_003515).
3. 2-Dehydropantoate <=> (R)-Pantoate. Reaction R02472. No gene is listed for this step.
4. New starting compound: L-Aspartate => beta-Alanine. Reaction R00489. No gene is listed for this step.
5. (R)-Pantoate + beta-Alanine => Pantothenate. ATP + (R)-Pantoate + beta-Alanine <=> AMP + Diphosphate + Pantothenate (R02473, EC 6.3.2.1). Catalysed by pantoate--beta-alanine ligase: panC (JL101_003510).

Further reactions:
3-Aminopropanal => beta-Alanine. 3-Aminopropanal + NAD+ + H2O <=> beta-Alanine + NADH + H+ (R00904, EC 1.2.1.3). Catalysed by aldehyde dehydrogenase (NAD+): JL101_008395, JL101_031640.
Pantetheine 4'-phosphate <=> Dephospho-CoA. Dephospho-CoA + H2O <=> Pantetheine 4'-phosphate + AMP (R03036, EC 3.6.1.9). Catalysed by nucleoside triphosphate diphosphatase: mazG (JL101_012420).
CoA + Apo-[acyl-carrier protein] => Acyl-carrier protein + Adenosine 3',5'-bisphosphate. CoA + Apo-[acyl-carrier protein] <=> Adenosine 3',5'-bisphosphate + Acyl-carrier protein (R01625, EC 2.7.8.7). Catalysed by holo-[acyl-carrier protein] synthase: acpS (JL101_014085).
Pyruvate => (S)-2-Acetolactate. (S)-2-Acetolactate + CO2 <=> 2 Pyruvate (R00226, EC 2.2.1.6). Catalysed by acetolactate synthase I/II/III large subunit: JL101_003115, JL101_003760, JL101_014860; acetolactate synthase I/III small subunit: ilvN (JL101_003755).
(S)-2-Acetolactate => (R)-2,3-Dihydroxy-3-methylbutanoate. (R)-2,3-Dihydroxy-3-methylbutanoate + NADP+ <=> (S)-2-Acetolactate + NADPH + H+ (R04439, EC 1.1.1.86). Catalysed by ketol-acid reductoisomerase: ilvC (JL101_003750).
(R)-2,3-Dihydroxy-3-methylbutanoate => 3-Methyl-2-oxobutanoic acid. (R)-2,3-Dihydroxy-3-methylbutanoate <=> 3-Methyl-2-oxobutanoic acid + H2O (R04441, EC 4.2.1.9). Catalysed by dihydroxy-acid dehydratase: ilvD (JL101_012485), ilvD (JL101_033690).

Modules complete in this genome:
Valine/isoleucine biosynthesis, pyruvate => valine / 2-oxobutanoate => isoleucine (M00019)
Pyrimidine degradation, uracil => beta-alanine, thymine => 3-aminoisobutanoate (M00046)
Coenzyme A biosynthesis, pantothenate => CoA (M00120)
